One subsystem of AGORA2 Bacteroides fragilis str 3986 T B 9, a genome-scale metabolic model of Bacteroides fragilis str 3986 T B 9, version 2.01: 17 reactions and 17 genes.

- L-aspartate + ATP -> 4-Phospho-L-aspartate + ADP in the cytosol. aspartate kinase, irreversible, encoded by M083_RS18775 or M083_RS18615.
- L-Aspartate 4-semialdehyde + NADP+ + phosphate <-> 4-Phospho-L-aspartate + H+ + NADPH in the cytosol. aspartate-semialdehyde dehydrogenase (EC 1.2.1.11), encoded by M083_RS19335.
- Choline sulfate + H2O -> Choline + H+ + sulfate in the cytosol. Choline sulfate sulfohydrolase (EC 3.1.6.6), encoded by M083_RS20730.
- S-Aminomethyldihydrolipoylprotein + 5,6,7,8-Tetrahydrofolate -> Dihydrolipolprotein + 5,10-Methylenetetrahydrofolate + Ammonium in the cytosol. glycine cleavage complex (EC 2.1.2.10), encoded by (M083_RS02930 or M083_RS03085) and M083_RS15415.
- Dihydrolipolprotein + NAD+ -> H+ + Lipoylprotein + NADH in the cytosol. glycine-cleavage complex (EC 1.8.1.4), encoded by M083_RS20930 or ((M083_RS03085 or M083_RS02930) and unknown genes and (M083_RS03085 or M083_RS02930) and unknown gene).
- L-serine + 5,6,7,8-Tetrahydrofolate <-> Glycine + H2O + 5,10-Methylenetetrahydrofolate in the cytosol. Glycine Hydroxymethyltransferase, Reversible (EC 2.1.2.1), encoded by M083_RS11550.
- Acetyl-CoA + Glycine <-> L-2-amino-3-oxobutanoic acid + CoA in the cytosol. glycine C-acetyltransferase (EC 2.3.1.29), encoded by M083_RS12220 or M083_RS09090.
- L-homoserine + NAD+ <-> L-Aspartate 4-semialdehyde + H+ + NADH in the cytosol. homoserine dehydrogenase (NADH) (EC 1.1.1.3), encoded by M083_RS18615.
- L-homoserine + NADP+ <-> L-Aspartate 4-semialdehyde + H+ + NADPH in the cytosol. homoserine dehydrogenase (NADPH) (EC 1.1.1.3), encoded by M083_RS18615.
- ATP + L-homoserine -> ADP + H+ + O-phosphonato-L-homoserine(2-) in the cytosol. homoserine kinase (EC 2.7.1.39), no gene assigned.
- H2O + O-phosphonato-L-homoserine(2-) -> phosphate + L-threonine in the cytosol. Threonine Synthase (EC 4.2.3.1), encoded by M083_RS18605.
- NAD+ + L-threonine -> L-2-amino-3-oxobutanoic acid + H+ + NADH in the cytosol. L-threonine dehydrogenase (EC 1.1.1.103), encoded by M083_RS09095.
- L-threonine -> 2-Oxobutanoate + Ammonium in the cytosol. L-Threonine Deaminase (EC 4.3.1.19), no gene assigned.
- L-threonine -> Acetaldehyde + Glycine in the cytosol. THRAi, encoded by M083_RS07495.
- 3-Phospho-D-glycerate + NAD+ <-> 3-phosphonatooxypyruvate(3-) + H+ + NADH in the cytosol. 3-Phospho-D-glycerateNAD+ 2-oxidoreductase (EC 1.1.1.95), encoded by M083_RS12655 or M083_RS12755.
- 3-phosphonatooxypyruvate(3-) + L-glutamate -> 2-Oxoglutarate + O-Phospho-L-serine in the cytosol. Phosphoserine Transaminase (EC 2.6.1.52), no gene assigned.
- H2O + O-Phospho-L-serine -> phosphate + L-serine in the cytosol. Phosphoserine Phosphatase (L-Serine) (EC 3.1.3.3), encoded by M083_RS11145.

Genes: M083_RS19335, M083_RS18775, M083_RS18615, M083_RS20730, M083_RS02930, M083_RS03085, M083_RS15415, M083_RS20930, M083_RS11550, M083_RS12220, M083_RS09090, M083_RS12655, M083_RS12755, M083_RS11145, M083_RS09095, M083_RS18605, M083_RS07495

Subsystem: Glycine, serine, alanine, and threonine metabolism